Phytoene biosynthesis in Motilibacter peucedani

Class: Carotenoid biosynthesis. Proteins placed by automatic annotation (unreviewed entries).

Other members. Genes: CLV35_3894 (A0A420XKM0), CLV35_2583 (A0A420XPG1)
